AMP biosynthesis via de novo pathway in Colwellia demingiae

Class: Purine metabolism. Proteins placed by automatic annotation (unreviewed entries).

Sub-pathway: AMP from IMP
Step 1 of 2: adenylosuccinate synthase (EC 6.3.4.4). Genes: purA (ESZ36_16130, A0A5C6QBR2)
  IMP + L-aspartate + GTP = N(6)-(1,2-dicarboxyethyl)-AMP + GDP + phosphate + 2 H(+) [RHEA:15753]
Step 2 of 2: adenylosuccinate lyase (EC 4.3.2.2). Genes: purB (ESZ36_16815, A0A5C6QB69)
  (2S)-2-[5-amino-1-(5-phospho-beta-D-ribosyl)imidazole-4-carboxamido]succinate = 5-amino-1-(5-phospho-beta-D-ribosyl)imidazole-4-carboxamide + fumarate [RHEA:23920]
  N(6)-(1,2-dicarboxyethyl)-AMP = fumarate + AMP [RHEA:16853]
